Steroid biosynthesis - Columba livia (rock pigeon)
KEGG pathway clv00100
Organism: Columba livia (rock pigeon) (Eukaryotes > Animals > Birds > other Neoaves)
Projected from a reference pathway through KEGG orthologs, so not all of it need apply to this organism.
Class: Metabolism > Lipid metabolism

## Cholesterol biosynthesis, FPP => cholesterol (module M00101, partly present)
1) trans,trans-Farnesyl diphosphate => Presqualene diphosphate. 2 trans,trans-Farnesyl diphosphate <=> Diphosphate + Presqualene diphosphate (R00702, EC 2.5.1.21). Catalysed by farnesyl-diphosphate farnesyltransferase: FDFT1 (102084937).
2) Presqualene diphosphate => Squalene. Presqualene diphosphate + NADPH + H+ <=> Diphosphate + Squalene + NADP+ (R02872, EC 2.5.1.21). Catalysed by farnesyl-diphosphate farnesyltransferase: FDFT1.
3) Squalene => (S)-2,3-Epoxysqualene. Squalene + Oxygen + [Reduced NADPH---hemoprotein reductase] <=> (S)-2,3-Epoxysqualene + [Oxidized NADPH---hemoprotein reductase] + H2O (R02874, EC 1.14.14.17). Catalysed by squalene monooxygenase: SQLE (102090054).
4) (S)-2,3-Epoxysqualene <=> Lanosterol (R03199, EC 5.4.99.7). Catalysed by lanosterol synthase: LSS (102092351).
5) Lanosterol => 4,4-Dimethyl-5alpha-cholesta-8,14,24-trien-3beta-ol. Lanosterol + 3 [Reduced NADPH---hemoprotein reductase] + 3 Oxygen <=> 4,4-Dimethyl-5alpha-cholesta-8,14,24-trien-3beta-ol + Formate + 3 [Oxidized NADPH---hemoprotein reductase] + 4 H2O (R05640, EC 1.14.14.154). Catalysed by sterol 14alpha-demethylase: 102092834.
6) 4,4-Dimethyl-5alpha-cholesta-8,14,24-trien-3beta-ol => 14-Demethyllanosterol. 14-Demethyllanosterol + NADP+ <=> 4,4-Dimethyl-5alpha-cholesta-8,14,24-trien-3beta-ol + NADPH + H+ (R05639, EC 1.3.1.70). Catalysed by Delta14-sterol reductase (lamin-B receptor): LBR (102088345).
7) 14-Demethyllanosterol => 4alpha-Methylzymosterol-4-carboxylate. 14-Demethyllanosterol + 6 Ferrocytochrome b5 + 3 Oxygen + 6 H+ <=> 4alpha-Methylzymosterol-4-carboxylate + 6 Ferricytochrome b5 + 4 H2O (R07509, EC 1.14.18.9). Catalysed by methylsterol monooxygenase: MSMO1 (102086288).
8) 4alpha-Methylzymosterol-4-carboxylate => 3-Keto-4-methylzymosterol. 4alpha-Methylzymosterol-4-carboxylate + NADP+ <=> 3-Keto-4-methylzymosterol + NADPH + H+ + CO2 (R07494, EC 1.1.1.170). Catalysed by sterol-4alpha-carboxylate 3-dehydrogenase (decarboxylating): NSDHL (102098029).
9) 3-Keto-4-methylzymosterol => 4alpha-Methylzymosterol. 3-Keto-4-methylzymosterol + NADPH + H+ <=> 4alpha-Methylzymosterol + NADP+ (R07495, EC 1.1.1.270). Catalysed by 17beta-estradiol 17-dehydrogenase / 3beta-hydroxysteroid 3-dehydrogenase: HSD17B7 (102097738).
10) 4alpha-Methylzymosterol => 4alpha-Carboxy-5alpha-cholesta-8,24-dien-3beta-ol. 4alpha-Methylzymosterol + 6 Ferrocytochrome b5 + 3 Oxygen + 6 H+ <=> 4alpha-Carboxy-5alpha-cholesta-8,24-dien-3beta-ol + 6 Ferricytochrome b5 + 4 H2O (R12403, EC 1.14.18.9). Catalysed by methylsterol monooxygenase: MSMO1.
11) 4alpha-Carboxy-5alpha-cholesta-8,24-dien-3beta-ol => Zymosterone. 4alpha-Carboxy-5alpha-cholesta-8,24-dien-3beta-ol + NADP+ <=> Zymosterone + NADPH + H+ + CO2 (R12404, EC 1.1.1.170). Catalysed by sterol-4alpha-carboxylate 3-dehydrogenase (decarboxylating): NSDHL.
12) Zymosterone => Zymosterol. Zymosterone + NADPH + H+ <=> Zymosterol + NADP+ (R12405, EC 1.1.1.270). Catalysed by 17beta-estradiol 17-dehydrogenase / 3beta-hydroxysteroid 3-dehydrogenase: HSD17B7.
13) Zymosterol <=> 5alpha-Cholest-8-en-3beta-ol. Zymosterol + NADPH + H+ <=> 5alpha-Cholest-8-en-3beta-ol + NADP+ (R07498, EC 1.3.1.72). Catalysed by Delta24-sterol reductase: DHCR24 (102090331).
14) 5alpha-Cholest-8-en-3beta-ol => Lathosterol. Reaction R03353. No gene is listed for this step.
15) Lathosterol => 7-Dehydrocholesterol. Lathosterol + 2 Ferrocytochrome b5 + Oxygen + 2 H+ <=> 7-Dehydrocholesterol + 2 Ferricytochrome b5 + 2 H2O (R07215, EC 1.14.19.20). Catalysed by Delta7-sterol 5-desaturase: SC5D (102095349).
16) 7-Dehydrocholesterol => Cholesterol. Cholesterol + NAD+ <=> 7-Dehydrocholesterol + NADH + H+ (R01451, EC 1.3.1.21). Catalysed by 7-dehydrocholesterol reductase: DHCR7 (102086618). Alternatively: Cholesterol + NADP+ <=> 7-Dehydrocholesterol + NADPH + H+ (R01456, EC 1.3.1.21). Catalysed by 7-dehydrocholesterol reductase: DHCR7.

## Further reactions
- Obtusifoliol => 4alpha-Methyl-5alpha-ergosta-8,14,24(28)-trien-3beta-ol. Obtusifoliol + 3 [Reduced NADPH---hemoprotein reductase] + 3 Oxygen <=> 4alpha-Methyl-5alpha-ergosta-8,14,24(28)-trien-3beta-ol + Formate + 3 [Oxidized NADPH---hemoprotein reductase] + 4 H2O (R05731, EC 1.14.14.154). Catalysed by sterol 14alpha-demethylase: 102092834.
- Delta7-Avenasterol => 5-Dehydroavenasterol. Delta7-Avenasterol + 2 Ferrocytochrome b5 + Oxygen + 2 H+ <=> 5-Dehydroavenasterol + 2 Ferricytochrome b5 + 2 H2O (R07486, EC 1.14.19.20). Catalysed by Delta7-sterol 5-desaturase: SC5D.
- 5-Dehydroavenasterol <=> Isofucosterol (R07487, EC 1.3.1.21). Catalysed by 7-dehydrocholesterol reductase: DHCR7.
- Isofucosterol => beta-Sitosterol. Isofucosterol + NADPH + H+ <=> beta-Sitosterol + NADP+ (R07488, EC 1.3.1.-). Catalysed by Delta24-sterol reductase: DHCR24.
- Episterol => 5-Dehydroepisterol. Episterol + 2 Ferrocytochrome b5 + Oxygen + 2 H+ <=> 5-Dehydroepisterol + 2 Ferricytochrome b5 + 2 H2O (R07491, EC 1.14.19.20). Catalysed by Delta7-sterol 5-desaturase: SC5D.
- 5-Dehydroepisterol <=> 24-Methylenecholesterol (R07492, EC 1.3.1.21). Catalysed by 7-dehydrocholesterol reductase: DHCR7.
- 24-Methylenecholesterol => Campesterol. 24-Methylenecholesterol + NADPH + H+ <=> Campesterol + NADP+ (R07493, EC 1.3.1.-). Catalysed by Delta24-sterol reductase: DHCR24.
- Vitamin D3 => Calcidiol. Calcidiol + [Oxidized NADPH---hemoprotein reductase] + H2O <=> Vitamin D3 + [Reduced NADPH---hemoprotein reductase] + Oxygen (R03611, EC 1.14.14.24). Catalysed by vitamin D 25-hydroxylase: 102097856, 25-hydroxylase.
- Episterol => 5,7,24(28)-Ergostatrienol. Episterol + 2 Ferrocytochrome b5 + Oxygen + 2 H+ <=> 5,7,24(28)-Ergostatrienol + 2 Ferricytochrome b5 + 2 H2O (R07505). Catalysed by Delta7-sterol 5-desaturase: SC5D.
- 24-Methylenecholesterol => 24-epi-Campesterol. 24-Methylenecholesterol + NADPH + H+ <=> 24-epi-Campesterol + NADP+ (R11096, EC 1.3.1.-). Catalysed by Delta24-sterol reductase: DHCR24.
- Lanosterol <=> 24,25-Dihydrolanosterol. Lanosterol + NADPH + H+ <=> 24,25-Dihydrolanosterol + NADP+ (R03689, EC 1.3.1.72). Catalysed by Delta24-sterol reductase: DHCR24.
- Lanosterol => 4,4-Dimethyl-5alpha-cholesta-8,14,24-trien-3beta-ol. Lanosterol + 6 Reduced ferredoxin + 6 H+ + 3 Oxygen <=> 4,4-Dimethyl-5alpha-cholesta-8,14,24-trien-3beta-ol + Formate + 6 Oxidized ferredoxin + 4 H2O (R12323, EC 1.14.15.36). Catalysed by sterol 14alpha-demethylase: 102092834.
- 14-Demethyllanosterol <=> 4,4-Dimethyl-5alpha-cholesta-8-en-3beta-ol. 14-Demethyllanosterol + NADPH + H+ <=> 4,4-Dimethyl-5alpha-cholesta-8-en-3beta-ol + NADP+ (R07499, EC 1.3.1.72). Catalysed by Delta24-sterol reductase: DHCR24.
- 7-Dehydrodesmosterol <=> 7-Dehydrocholesterol. 7-Dehydrodesmosterol + NADPH + H+ <=> 7-Dehydrocholesterol + NADP+ (R07507, EC 1.3.1.72). Catalysed by Delta24-sterol reductase: DHCR24.
- Lathosterol <=> 5alpha-Cholesta-7,24-dien-3beta-ol. Lathosterol + NADP+ <=> 5alpha-Cholesta-7,24-dien-3beta-ol + NADPH + H+ (R05703, EC 1.3.1.72). Catalysed by Delta24-sterol reductase: DHCR24.
- Cholesterol <=> Desmosterol. Cholesterol + NADP+ <=> Desmosterol + H+ + NADPH (R01457, EC 1.3.1.72). Catalysed by Delta24-sterol reductase: DHCR24.
- Cholesterol <=> Cholesterol ester. Acyl-CoA + Cholesterol <=> CoA + Cholesterol ester (R01461, EC 2.3.1.26). Catalysed by sterol O-acyltransferase: SOAT1 (102098103).
- Cholesterol ester => Cholesterol. Cholesterol ester + H2O <=> Cholesterol + Fatty acid (R01462, EC 3.1.1.13). Catalysed by lysosomal acid lipase/cholesteryl ester hydrolase: 102083781, 102087031, 102087576, 102087753; bile salt-stimulated lipase: 102095721.
- Calcidiol => Secalciferol. Calcidiol + 2 Reduced adrenal ferredoxin + 2 H+ + Oxygen <=> Secalciferol + 2 Oxidized adrenal ferredoxin + H2O (R09516, EC 1.14.15.16). Catalysed by vitamin D3 24-hydroxylase: 102098516.
- Calcitriol => Calcitetrol. Calcitriol + 2 Reduced adrenal ferredoxin + 2 H+ + Oxygen <=> Calcitetrol + 2 Oxidized adrenal ferredoxin + H2O (R09515, EC 1.14.15.16). Catalysed by vitamin D3 24-hydroxylase: 102098516.
